CRISPR-Cas system in Parachlamydia acanthamoebae UV-7

Genome GCF_000253035.1 (Chlamydiota); 1 of 46 orthologous groups present.

- Csa3, CRISPR-associated protein Csa3, CARF domain (COG3415): PUV_RS00865 (WP_013924188.1, 145 aa), PUV_RS13100 (WP_013924185.1, 125 aa)
Not found in this genome: Cas3 (COG1203), Csm5 (COG1332), Cmr4 (COG1336), Csm3 (COG1337), Cas2 (COG1343), Cas10 (COG1353), Cmr1 (COG1367), Csm2 (COG1421), Cas4 (COG1468), Csx1 (COG1517), Cas1 (COG1518), Csm4 (COG1567), Cas6 (COG1583), Cmr6 (COG1604), Cas5 (COG1688), Cmr3 (COG1769), Cas7 (COG1857), Cas3 (COG2254), Cmr5 (COG3337), Cas9 (COG3513), Cas7 (COG3649), Csm6 (COG4006), Cas4 (COG4343), Cas6a (COG5551), Cas10d (COG5930), Cas12a (COG5931), Cas3f (COG5932), Cas5f (COG5933), Cas6e (COG5934), Cas6f (COG5935), Cas7f (COG5936), Cas8a4 (COG5937), Cas8b1 (COG5938), Cas8b2 (COG5939), Cas8b3 (COG5940), Cas8c (COG5941), Cas8e (COG5942), Cas8f (COG5943), Cas8g1 (COG5944), Csb1gr7 (COG5945), Csb5gr5 (COG5946), Csc1gr5 (COG5947), Csc2gr7 (COG5948), Cse2gr11 (COG5949), Csx10gr5 (COG5950)
